Organism: Acanthocheilonema viteae. Proteins placed by automatic annotation (unreviewed entries).

Sub-pathway: D-ribose 5-phosphate from beta-D-ribopyranose
Step 2 of 2: ribokinase (EC 2.7.1.15). Genes: NAV_LOCUS3731 (A0A498SD85)
  D-ribose + ATP = D-ribose 5-phosphate + ADP + H(+) [RHEA:13697]

Pathway: D-ribose degradation (carbohydrate metabolism) in Acanthocheilonema viteae.
